A KEGG organism pathway
Organism: Pseudomonas graminis (Prokaryotes > Bacteria > other Gammaproteobacteria > Pseudomonas)
The steps and any description are KEGG's general ones. This genome's genes are matched to them by orthology.

## Reactions
- Homogentisate => 4-Maleylacetoacetate. Homogentisate + Oxygen <=> 4-Maleylacetoacetate (R02519, EC 1.13.11.5). Catalysed by homogentisate 1,2-dioxygenase: FX982_03246.
- 4-Maleylacetoacetate <=> 4-Fumarylacetoacetate (R03181, EC 5.2.1.2). Catalysed by maleylacetoacetate isomerase: FX982_03243.
- 4-Fumarylacetoacetate => Fumarate + Acetoacetate. Acetoacetate + Fumarate <=> 4-Fumarylacetoacetate + H2O (R01364, EC 3.7.1.2). Catalysed by fumarylacetoacetase: FX982_03247.
- Acrylic acid => Propenoyl-CoA. Acetyl-CoA + Acrylic acid <=> Acetate + Propenoyl-CoA (R05509, EC 2.8.3.12). Catalysed by glutaconate CoA-transferase, subunit A: FX982_00490; glutaconate CoA-transferase, subunit B: FX982_00489.
- Acrylamide => Acrylic acid. Acrylic acid + Ammonia <=> Acrylamide + H2O (R05551, EC 3.5.1.4). Catalysed by amidase: FX982_04620.
- 2-Phenylacetamide => Phenylacetic acid. 2-Phenylacetamide + H2O <=> Phenylacetic acid + Ammonia (R02540, EC 3.5.1.4). Catalysed by amidase: FX982_04620.

The pathway described above: Styrene degradation - Pseudomonas graminis
KEGG pathway pgg00643
Class: Metabolism > Xenobiotics biodegradation and metabolism
